Phospholipid metabolism in Novosphingobium flavum

Class: Lipid metabolism. Proteins placed by automatic annotation (unreviewed entries).

Member: acyl phosphate:glycerol-3-phosphate acyltransferase (EC 2.3.1.275). Genes: plsY (H7F51_01075, A0A7X1FNS3)
  an acyl phosphate + sn-glycerol 3-phosphate = a 1-acyl-sn-glycero-3-phosphate + phosphate [RHEA:34075]
Member: phosphate acyltransferase (EC 2.3.1.274). Genes: plsX (H7F51_05530, A0A7X1FQC3)
  a fatty acyl-[ACP] + phosphate = an acyl phosphate + holo-[ACP] [RHEA:42292]
